# LAC25
Organism: Oryza sativa Japonica Group
Protein name: Laccase-25

Receptors in cell-cell communication lists:
Os06g0560000 (Solute carrier family 40 member 1): listed by PlantPhoneDB; from orthologs